Pathway: Lysine biosynthesis - Polaribacter vadi
KEGG pathway pob00300
Organism: Polaribacter vadi (Prokaryotes > Bacteria > Bacteroidota > Polaribacter)
Derived from the reference map by orthology, which does not show that the pathway is active here.
Class: Metabolism > Amino acid metabolism

[Lysine biosynthesis, DAP aminotransferase pathway, aspartate => lysine (module M00527, complete in this genome)]
(1) L-Aspartate => 4-Phospho-L-aspartate. ATP + L-Aspartate <=> ADP + 4-Phospho-L-aspartate (R00480, EC 2.7.2.4). Catalysed by aspartate kinase: LPB03_12785; bifunctional aspartokinase / homoserine dehydrogenase 1: LPB03_09390, LPB03_13950.
(2) 4-Phospho-L-aspartate => L-Aspartate 4-semialdehyde. L-Aspartate 4-semialdehyde + Orthophosphate + NADP+ <=> 4-Phospho-L-aspartate + NADPH + H+ (R02291, EC 1.2.1.11). Catalysed by aspartate-semialdehyde dehydrogenase: LPB03_08150.
(3) L-Aspartate 4-semialdehyde => (2S,4S)-4-Hydroxy-2,3,4,5-tetrahydrodipicolinate. L-Aspartate 4-semialdehyde + Pyruvate <=> (2S,4S)-4-Hydroxy-2,3,4,5-tetrahydrodipicolinate + H2O (R10147, EC 4.3.3.7). Catalysed by 4-hydroxy-tetrahydrodipicolinate synthase: LPB03_04450.
(4) (2S,4S)-4-Hydroxy-2,3,4,5-tetrahydrodipicolinate => 2,3,4,5-Tetrahydrodipicolinate. 2,3,4,5-Tetrahydrodipicolinate + NAD+ + H2O <=> (2S,4S)-4-Hydroxy-2,3,4,5-tetrahydrodipicolinate + NADH + H+ (R04198, EC 1.17.1.8). Catalysed by 4-hydroxy-tetrahydrodipicolinate reductase: LPB03_05320. Alternatively: 2,3,4,5-Tetrahydrodipicolinate + NADP+ + H2O <=> (2S,4S)-4-Hydroxy-2,3,4,5-tetrahydrodipicolinate + NADPH + H+ (R04199, EC 1.17.1.8). Catalysed by 4-hydroxy-tetrahydrodipicolinate reductase: LPB03_05320.
(5) 2,3,4,5-Tetrahydrodipicolinate <=> LL-2,6-Diaminoheptanedioate. LL-2,6-Diaminoheptanedioate + 2-Oxoglutarate <=> 2,3,4,5-Tetrahydrodipicolinate + L-Glutamate + H2O (R07613, EC 2.6.1.83). Catalysed by LL-diaminopimelate aminotransferase: LPB03_14180.
(6) LL-2,6-Diaminoheptanedioate <=> meso-2,6-Diaminoheptanedioate (R02735, EC 5.1.1.7). Catalysed by diaminopimelate epimerase: LPB03_00040.
(7) meso-2,6-Diaminoheptanedioate => L-Lysine. meso-2,6-Diaminoheptanedioate <=> L-Lysine + CO2 (R00451, EC 4.1.1.20). Catalysed by diaminopimelate decarboxylase: LPB03_02515.

[Lysine biosynthesis, succinyl-DAP pathway, aspartate => lysine (module M00016, partly present)]
(1) L-Aspartate => 4-Phospho-L-aspartate. Reaction R00480 (LPB03_12785, LPB03_09390, LPB03_13950), as in step 1 of module M00527.
(2) 4-Phospho-L-aspartate => L-Aspartate 4-semialdehyde. Reaction R02291 (LPB03_08150), as in step 2 of module M00527.
(3) L-Aspartate 4-semialdehyde => (2S,4S)-4-Hydroxy-2,3,4,5-tetrahydrodipicolinate. Reaction R10147 (LPB03_04450), as in step 3 of module M00527.
(4) (2S,4S)-4-Hydroxy-2,3,4,5-tetrahydrodipicolinate => 2,3,4,5-Tetrahydrodipicolinate. Reaction R04198 (LPB03_05320), as in step 4 of module M00527. Alternatively: Reaction R04199 (LPB03_05320), as in step 4 of module M00527.
(5) 2,3,4,5-Tetrahydrodipicolinate => N-Succinyl-2-L-amino-6-oxoheptanedioate. Succinyl-CoA + 2,3,4,5-Tetrahydrodipicolinate + H2O <=> CoA + N-Succinyl-2-L-amino-6-oxoheptanedioate (R04365, EC 2.3.1.117). Catalysed by 2,3,4,5-tetrahydropyridine-2,6-dicarboxylate N-succinyltransferase: LPB03_16100.
(6) N-Succinyl-2-L-amino-6-oxoheptanedioate <=> N-Succinyl-LL-2,6-diaminoheptanedioate. N-Succinyl-LL-2,6-diaminoheptanedioate + 2-Oxoglutarate <=> N-Succinyl-2-L-amino-6-oxoheptanedioate + L-Glutamate (R04475, EC 2.6.1.17). Catalysed by acetylornithine/N-succinyldiaminopimelate aminotransferase: LPB03_01895, LPB03_04220.
(7) N-Succinyl-LL-2,6-diaminoheptanedioate => LL-2,6-Diaminoheptanedioate. Reaction R02734. No gene is listed for this step.
(8) LL-2,6-Diaminoheptanedioate <=> meso-2,6-Diaminoheptanedioate. Reaction R02735 (LPB03_00040), as in step 6 of module M00527.
(9) meso-2,6-Diaminoheptanedioate => L-Lysine. Reaction R00451 (LPB03_02515), as in step 7 of module M00527.

[Further reactions]
  meso-2,6-Diaminoheptanedioate => UDP-N-acetylmuramoyl-L-alanyl-gamma-D-glutamyl-meso-2,6-diaminopimelate. ATP + UDP-N-acetylmuramoyl-L-alanyl-D-glutamate + meso-2,6-Diaminoheptanedioate <=> ADP + Orthophosphate + UDP-N-acetylmuramoyl-L-alanyl-gamma-D-glutamyl-meso-2,6-diaminopimelate (R02788, EC 6.3.2.13). Catalysed by UDP-N-acetylmuramoyl-L-alanyl-D-glutamate--2,6-diaminopimelate ligase: LPB03_14605.
  UDP-N-acetylmuramoyl-L-alanyl-gamma-D-glutamyl-meso-2,6-diaminopimelate => UDP-N-acetylmuramoyl-L-alanyl-D-glutamyl-6-carboxy-L-lysyl-D-alanyl-D-alanine. ATP + UDP-N-acetylmuramoyl-L-alanyl-gamma-D-glutamyl-meso-2,6-diaminopimelate + D-Alanyl-D-alanine <=> ADP + Orthophosphate + UDP-N-acetylmuramoyl-L-alanyl-D-glutamyl-6-carboxy-L-lysyl-D-alanyl-D-alanine (R04617, EC 6.3.2.10). Catalysed by UDP-N-acetylmuramoyl-tripeptide--D-alanyl-D-alanine ligase: LPB03_06995.
  L-Homoserine <=> L-Aspartate 4-semialdehyde. L-Homoserine + NAD+ <=> L-Aspartate 4-semialdehyde + NADH + H+ (R01773, EC 1.1.1.3). Catalysed by bifunctional aspartokinase / homoserine dehydrogenase 1: LPB03_09390, LPB03_13950.
  L-Homoserine <=> L-Aspartate 4-semialdehyde. L-Homoserine + NADP+ <=> L-Aspartate 4-semialdehyde + NADPH + H+ (R01775, EC 1.1.1.3). Catalysed by bifunctional aspartokinase / homoserine dehydrogenase 1: LPB03_09390, LPB03_13950.

[Modules complete in this genome]
  Lysine biosynthesis, DAP aminotransferase pathway, aspartate => lysine (M00527)
